Interleukin-12 family signaling

Organism: Sus scrofa
Source: Reactome R-SSC-447115; GO: interleukin-12-mediated signaling pathway (GO:0035722)

Inferred computationally, by protein orthology, from the curated human pathway; names of forms and residue numbers follow that pathway's proteins.

Part of: Signaling by Interleukins
Sub-pathways:
- Interleukin-27 signaling
- Interleukin-35 Signalling
- Interleukin-12 signaling
- Interleukin-23 signaling

Evidence (PubMed): 7722452, 2504877, 8630732, 1357073, 9854038, 8700209, 27020866, 8977288, 8683106, 2204066, 9454765, 7638186, 8605935, 1672545, 25796985

Members (sub-pathways included) (19): CANX, CRLF1, EBI3, IL12A, IL12B, IL12RB1, IL12RB2, IL23A, IL23R, IL27, IL27RA, IL6ST, JAK1, JAK2, P4HB, STAT1, STAT3, STAT4, TYK2